Pathway: Longevity regulating pathway - multiple species - Odobenus rosmarus divergens (Pacific walrus)
KEGG pathway oro04213
Organism: Odobenus rosmarus divergens (Pacific walrus) (Eukaryotes > Animals > Mammals > Carnivora)
Derived from the reference map by orthology, which does not show that the pathway is active here.
Class: Organismal Systems > Aging

## Interactions and regulation (reference wiring, genes placed by orthology)
  Key: -> activation, -| inhibition, => induced expression, =| repressed expression, --- binding, -+- dissociation, ..> indirect effect, -/- lost interaction, ... state change.
  INS -> INSR
  INSR -> IRS1 group (IRS1, IRS2, IRS4, 101378833 [IRS3])
  IRS1 group -> PIK3CA group (PIK3CA, PIK3CB, PIK3CD, PIK3R1, PIK3R2, PIK3R3)
  PIK3CA group -> Phosphatidylinositol-3,4,5-trisphosphate
  Phosphatidylinositol-3,4,5-trisphosphate -> AKT2/AKT3/AKT1
  AKT2/AKT3/AKT1 -> ADCY1 group (ADCY1, ADCY2, ADCY3, ADCY4, ADCY5, ADCY6, ADCY7, ADCY8, ADCY9)
  AKT2/AKT3/AKT1 -| FOXO1/101376741 [FOXO3] (phosphorylation)
  AKT2/AKT3/AKT1 -> MTOR/RPTOR/AKT1S1 (phosphorylation)
  AKT2/AKT3/AKT1 -> PRKAA1 group (PRKAA1, PRKAA2, PRKAB1, PRKAB2, PRKAG2, PRKAG1, PRKAG3) (indirect effect)
  ADCY1 group -> 3',5'-Cyclic AMP
  3',5'-Cyclic AMP -> PRKACB/PRKACA
  PRKACB/PRKACA -| FOXO1/101376741 [FOXO3] (phosphorylation)
  FOXO1/101376741 [FOXO3] => SOD2/101382057 [SOD2]; CAT; ATG5
  PRKAA1 group -| MTOR/RPTOR/AKT1S1
  MTOR/RPTOR/AKT1S1 -> RPS6KB1/RPS6KB2 (phosphorylation)
  IGF1 -> IGF1R
  IGF1R -> HRAS group (HRAS, KRAS, NRAS, 101367134 [HRAS])
  HRAS group -> PIK3CA group
  INS/IGF1 -> IGF1R
  IGF1R -> IRS1; PIK3CA group
  IRS1 -> PIK3CA group
  AKT2/AKT3/AKT1 -| 101376741 [FOXO3] (phosphorylation)
  AKT2/AKT3/AKT1 -> MTOR/RPTOR (phosphorylation)
  101376741 [FOXO3] => SOD2/SOD1/101382057 [SOD2]; HSPA8 group (HSPA8, HSPA6, HSPA1L, CRYAB, 101375744 [HSPA1_6_8], 101376406 [HSPA1_6_8])
  MTOR/RPTOR -> RPS6KB1/RPS6KB2 (phosphorylation)
  MTOR/RPTOR -| EIF4EBP2
  EIF4EBP2 => SOD2/SOD1/101382057 [SOD2]; HSPA8 group
  SIRT1 -> FOXO1/101376741 [FOXO3]
  PRKAA1 group -| MTOR/RPTOR
  HDAC2/HDAC1 -| SIRT1 (indirect effect)
  INSR -> IRS1; PIK3CA/PIK3CB/PIK3CD
  IRS1 -> PIK3CA/PIK3CB/PIK3CD
  PIK3CA/PIK3CB/PIK3CD -> Phosphatidylinositol-3,4,5-trisphosphate
  RPS6KB1/RPS6KB2 -| FOXA2
  FOXA2 => SOD2/101382057 [SOD2]; CAT
  101376741 [FOXO3] => SOD2/101382057 [SOD2]; CAT
  SIRT1 -> 101376741 [FOXO3]

## Genes
  PIK3CA (101370689): phosphatidylinositol 4,5-bisphosphate 3-kinase catalytic subunit alpha isoform [K00922; EC 2.7.1.153]
  PIK3CB (101385241): phosphatidylinositol 4,5-bisphosphate 3-kinase catalytic subunit beta isoform isoform X1 [K00922; EC 2.7.1.153]
  PIK3CD (101385267): phosphatidylinositol 4,5-bisphosphate 3-kinase catalytic subunit delta isoform [K00922; EC 2.7.1.153]
  PIK3R1 (101370100): phosphatidylinositol 3-kinase regulatory subunit alpha isoform X1 [K02649]
  PIK3R2 (101371800): phosphatidylinositol 3-kinase regulatory subunit beta [K02649]
  PIK3R3 (101374787): phosphatidylinositol 3-kinase regulatory subunit gamma [K02649]
  101367134: GTPase HRas-like [K02833]
  HRAS (101372786): GTPase HRas isoform X1 [K02833]
  HSPA8 (101370862): heat shock cognate 71 kDa protein isoform X1 [K03283]
  HSPA6 (101371103): LOW QUALITY PROTEIN: heat shock 70 kDa protein 6 [K03283]
  101375744: LOW QUALITY PROTEIN: heat shock cognate 71 kDa protein-like [K03283]
  HSPA1L (101376115): heat shock 70 kDa protein 1-like isoform X2 [K03283]
  101376406: heat shock 70 kDa protein 1 [K03283]
  CLPB (101366996): caseinolytic peptidase B protein homolog isoform X1 [K03695]
  CAT (101373932): catalase isoform X1 [K03781; EC 1.11.1.6]
  PRKACB (101367408): cAMP-dependent protein kinase catalytic subunit beta [K04345; EC 2.7.11.11]
  PRKACA (101383001): cAMP-dependent protein kinase catalytic subunit alpha isoform X1 [K04345; EC 2.7.11.11]
  AKT2 (101374757): RAC-beta serine/threonine-protein kinase isoform X1 [K04456; EC 2.7.11.1]
  AKT3 (101382320): RAC-gamma serine/threonine-protein kinase isoform X1 [K04456; EC 2.7.11.1]
  AKT1 (101383166): RAC-alpha serine/threonine-protein kinase isoform X1 [K04456; EC 2.7.11.1]
  INS (101383590): insulin [K04526]
  INSR (101363371): insulin receptor isoform X1 [K04527; EC 2.7.10.1]
  101382057: superoxide dismutase [Mn], mitochondrial-like [K04564; EC 1.15.1.1]
  SOD2 (101384620): superoxide dismutase [Mn], mitochondrial [K04564; EC 1.15.1.1]
  SOD1 (101365116): superoxide dismutase [Cu-Zn] isoform X1 [K04565; EC 1.15.1.1]
  RPS6KB1 (101365998): ribosomal protein S6 kinase beta-1 isoform X1 [K04688; EC 2.7.11.1]
  RPS6KB2 (101381996): ribosomal protein S6 kinase beta-2 isoform X2 [K04688; EC 2.7.11.1]
  IGF1R (101386211): insulin-like growth factor 1 receptor [K05087; EC 2.7.10.1]
  IGF1 (101386334): insulin-like growth factor I isoform X1 [K05459]
  HDAC2 (101365273): histone deacetylase 2 isoform X1 [K06067; EC 3.5.1.98]
  HDAC1 (101384069): histone deacetylase 1 isoform X1 [K06067; EC 3.5.1.98]
  IRS2 (101381397): insulin receptor substrate 2 [K07187]
  PRKAA1 (101372712): 5'-AMP-activated protein kinase catalytic subunit alpha-1 [K07198; EC 2.7.11.31]
  PRKAA2 (101379000): 5'-AMP-activated protein kinase catalytic subunit alpha-2 isoform X1 [K07198; EC 2.7.11.31]
  PRKAB1 (101372153): 5'-AMP-activated protein kinase subunit beta-1 [K07199]
  PRKAB2 (101383756): 5'-AMP-activated protein kinase subunit beta-2 isoform X1 [K07199]
  PRKAG2 (101364224): 5'-AMP-activated protein kinase subunit gamma-2 isoform X2 [K07200]
  PRKAG1 (101369816): 5'-AMP-activated protein kinase subunit gamma-1 isoform X1 [K07200]
  PRKAG3 (101374600): 5'-AMP-activated protein kinase subunit gamma-3 [K07200]
  FOXO1 (101373912): forkhead box protein O1 [K07201]
  MTOR (101363844): LOW QUALITY PROTEIN: serine/threonine-protein kinase mTOR [K07203; EC 2.7.11.1]
  RPTOR (101384799): regulatory-associated protein of mTOR isoform X1 [K07204]
  KRAS (101370458): GTPase KRas isoform X2 [K07827]
  NRAS (101363525): GTPase NRas [K07828]
  FOXA2 (101383836): hepatocyte nuclear factor 3-beta [K08035]
  ADCY1 (101379158): adenylate cyclase type 1 [K08041; EC 4.6.1.1]
  ADCY2 (101365382): adenylate cyclase type 2 [K08042; EC 4.6.1.1]
  ADCY3 (101368682): adenylate cyclase type 3 [K08043; EC 4.6.1.1]
  ADCY4 (101374313): adenylate cyclase type 4 [K08044; EC 4.6.1.1]
  ADCY5 (101380824): adenylate cyclase type 5 [K08045; EC 4.6.1.1]
  ADCY6 (101373816): adenylate cyclase type 6 isoform X1 [K08046; EC 4.6.1.1]
  ADCY7 (101377421): adenylate cyclase type 7 [K08047; EC 4.6.1.1]
  ADCY8 (101370350): adenylate cyclase type 8 isoform X1 [K08048; EC 4.6.1.1]
  ADCY9 (101364108): adenylate cyclase type 9 [K08049; EC 4.6.1.1]
  ATG5 (101386472): autophagy-related protein 5 [K08339]
  101376741: forkhead box protein O3 [K09408]
  CRYAB (101364850): alpha-crystallin B chain [K09542]
  SIRT1 (101382490): NAD-dependent protein deacetylase sirtuin-1 isoform X1 [K11411; EC 2.3.1.286]
  IRS1 (101367978): insulin receptor substrate 1 [K16172]
  AKT1S1 (101366130): proline-rich AKT1 substrate 1 [K16184]
  101378833: insulin receptor substrate 3 [K17445]
  IRS4 (101371781): LOW QUALITY PROTEIN: insulin receptor substrate 4 [K17446]
  EIF4EBP2 (101370076): eukaryotic translation initiation factor 4E-binding protein 2 [K18644]
